One subsystem of Path2Models BMID000000140659, a genome-scale metabolic model of Ruegeria sp. (strain TM1040): 8 reactions and 11 genes.
The model assigns no subsystems; reactions are grouped by the KEGG pathway of their KEGG reaction, so a group may be only a fragment of its pathway. Arrows are two-way because the pipeline did not curate directions.

1. Phosphonoacetate phosphonohydrolase, EC 3.11.1.2
   H2O + hydrogen phosphonatoacetate(2-) <=> H(+) + acetate + phosphate  (intracellular)
   Genes: TM1040_0282

2. acetyl-CoA:demethylphosphinothricin N-acetyltransferase, EC 2.3.1.-
   H(+) + CoA + N-acetyl demethylphosphinothricin <=> acetyl-CoA(4-) + demethyl-phosphinothricin  (intracellular)
   Genes: TM1040_1861

3. RXN0-6732.c, EC 2.7.8.37
   H(+) + methylphosphonate + ATP <=> alpha-D-ribose 1-methylphosphonate 5-triphosphate + adenine  (intracellular)
   Genes: TM1040_3698 or TM1040_3701 or TM1040_3702 or TM1040_3703

4. RXN0-6733.c, EC 3.6.1.63
   2 H(+) + diphosphate(3-) + alpha-D-ribose 1-methylphosphonate 5-phosphate <=> alpha-D-ribose 1-methylphosphonate 5-triphosphate + H2O  (intracellular)
   Genes: TM1040_0602 or TM1040_3695

5. alpha-D-Ribose 1-methylphosphonate 5-phosphate <=> alpha-D-Ribose-1,2-cyclic-phosphate-5-phosphate + Methane, EC 4.7.1.1
   alpha-D-ribose 1-methylphosphonate 5-phosphate <=> kegg_C20440 + methane  (intracellular)
   Genes: TM1040_3700

6. alpha-D-Ribose-1,2-cyclic-phosphate-5-phosphate + H2O <=> D-Ribose 1,5-bisphosphate, EC 3.1.4.55
   kegg_C20440 + H2O <=> alpha-D-ribose 1,5-bisphosphate  (intracellular)
   Genes: TM1040_3594

7. 1-carboxyvinyl carboxyphosphonate phosphorylmutase, EC 2.7.8.23
   1-carboxylatovinyl carboxylatophosphonate(3-) <=> carboxyphosphinopyruvate  (intracellular)
   Genes: MetaCyc_GHCT_170_MONOMER

8. carboxyphosphonopyruvate carboxy-lyase, EC 2.7.8.23
   H(+) + carboxyphosphinopyruvate <=> CO(2) + 3-[hydroxy(oxido)phosphoranyl]pyruvate(2-)  (intracellular)
   Genes: MetaCyc_GHCT_170_MONOMER

Genes: TM1040_0282, TM1040_1861, TM1040_3698, TM1040_3701, TM1040_3702, TM1040_3703, TM1040_0602, TM1040_3695, TM1040_3700, TM1040_3594, MetaCyc_GHCT_170_MONOMER

Subsystem: Phosphonate and phosphinate metabolism